Pathway: Nicotinate and nicotinamide metabolism - Candidatus Electrothrix scaldis
KEGG pathway esd00760
Organism: Candidatus Electrothrix scaldis (Prokaryotes > Bacteria > Thermodesulfobacteriota > Electrothrix)
Projected from a reference pathway through KEGG orthologs, so not all of it need apply to this organism.
Class: Metabolism > Metabolism of cofactors and vitamins

[NAD biosynthesis, aspartate => quinolinate => NAD (module M00115, complete in this genome)]
1) L-Aspartate => Iminoaspartate. L-Aspartate + Oxygen <=> Iminoaspartate + Hydrogen peroxide (R00481, EC 1.4.3.16). Catalysed by L-aspartate oxidase: nadB (SD837_03170).
2) Iminoaspartate => Quinolinate. Quinolinate + 2 H2O + Orthophosphate <=> Iminoaspartate + Glycerone phosphate (R04292, EC 2.5.1.72). Catalysed by quinolinate synthase: nadA (SD837_03505), nadA (SD837_20985).
3) Quinolinate => Nicotinate D-ribonucleotide. Nicotinate D-ribonucleotide + Diphosphate + CO2 <=> Quinolinate + 5-Phospho-alpha-D-ribose 1-diphosphate (R03348, EC 2.4.2.19). Catalysed by nicotinate-nucleotide pyrophosphorylase (carboxylating): nadC (SD837_00900).
4) Nicotinate D-ribonucleotide <=> Deamino-NAD+. ATP + Nicotinate D-ribonucleotide <=> Diphosphate + Deamino-NAD+ (R03005, EC 2.7.7.1, 2.7.7.18). Catalysed by nicotinate-nucleotide adenylyltransferase: nadD (SD837_10270); HTH-type transcriptional regulator, transcriptional repressor of NAD biosynthesis genes: SD837_09860.
5) Deamino-NAD+ => NAD+. ATP + Deamino-NAD+ + L-Glutamine + H2O <=> AMP + Diphosphate + NAD+ + L-Glutamate (R00257, EC 6.3.5.1). Catalysed by NAD+ synthase (glutamine-hydrolysing): SD837_11385.

[Further reactions]
- Succinate semialdehyde => Succinate. Succinate semialdehyde + NAD+ + H2O <=> Succinate + NADH + H+ (R00713, EC 1.2.1.16). Catalysed by succinate-semialdehyde dehydrogenase / glutarate-semialdehyde dehydrogenase: SD837_03335.
- Succinate semialdehyde => Succinate. Succinate semialdehyde + NADP+ + H2O <=> Succinate + NADPH + H+ (R00714, EC 1.2.1.16, 1.2.1.79). Catalysed by succinate-semialdehyde dehydrogenase / glutarate-semialdehyde dehydrogenase: SD837_03335.
- Nicotinate D-ribonucleoside <=> Nicotinate. Nicotinate D-ribonucleoside + Orthophosphate <=> Nicotinate + alpha-D-Ribose 1-phosphate + H+ (R02295, EC 2.4.2.1). Catalysed by purine-nucleoside phosphorylase: SD837_08900.
- Deamino-NAD+ => Nicotinate D-ribonucleotide. Deamino-NAD+ + H2O <=> AMP + Nicotinate D-ribonucleotide (R03004, EC 3.6.1.9). Catalysed by nucleoside triphosphate diphosphatase: SD837_07510.
- NAD+ => Nicotinamide D-ribonucleotide. NAD+ + H2O <=> AMP + Nicotinamide D-ribonucleotide (R00103, EC 3.6.1.9). Catalysed by nucleoside triphosphate diphosphatase: SD837_07510.
- Nicotinamide D-ribonucleotide <=> NAD+. ATP + Nicotinamide D-ribonucleotide <=> Diphosphate + NAD+ (R00137, EC 2.7.7.1, 2.7.7.18). Catalysed by nicotinate-nucleotide adenylyltransferase: nadD; HTH-type transcriptional regulator, transcriptional repressor of NAD biosynthesis genes: SD837_09860.
- NAD+ => NADP+. ATP + NAD+ <=> ADP + NADP+ (R00104, EC 2.7.1.23). Catalysed by NAD+ kinase: SD837_09655.
- NAD+ <=> NADP+. NADPH + NAD+ + H+ <=> NADP+ + NADH + H+ (R13176, EC 7.1.1.1). Catalysed by proton-translocating NAD(P)+ transhydrogenase subunit alpha: SD837_08865, SD837_08870; proton-translocating NAD(P)+ transhydrogenase subunit beta: SD837_08860.
- Nicotinamide-beta-riboside <=> Nicotinamide. Nicotinamide-beta-riboside + Orthophosphate <=> Nicotinamide + alpha-D-Ribose 1-phosphate (R02294, EC 2.4.2.1). Catalysed by purine-nucleoside phosphorylase: SD837_08900.
- Nicotinamide-beta-riboside => Nicotinamide D-ribonucleotide. ATP + Nicotinamide-beta-riboside <=> ADP + Nicotinamide D-ribonucleotide (R02324, EC 2.7.1.22). Catalysed by HTH-type transcriptional regulator, transcriptional repressor of NAD biosynthesis genes: SD837_09860.

[Modules complete in this genome]
- NAD biosynthesis, aspartate => quinolinate => NAD (M00115)
